Cell cycle organisation > mitosis and meiosis > sister chromatid separation > cohesin establishment > N-acetyltransferase cohesin cofactor (CTF7)
Brachypodium distachyon, MapMan bin assignment (PLAZA 5.0)

Identifier: 13.3.4.3.3
Parent bin: Cell cycle organisation > mitosis and meiosis > sister chromatid separation > cohesin establishment

Genes assigned to this bin (1):
- LOC100822497 (protein CHROMOSOME TRANSMISSION FIDELITY 7)
